One subsystem of Gut microbiome atlas model msp_0049, a genome-scale metabolic model of unclassified Lachnoclostridium (metagenomic species pangenome msp_0049): 15 reactions.
The model file names no subsystems; reactions are grouped by the subsystem or pathway that their identifiers have in BiGG, VMH, KEGG or MetaCyc, so a group may be only a fragment of its pathway.

- NADH + NH3 + 2-Oxoglutarate + H+ => H2O + NAD + L-Glutamate in the cytosol. L-Glutamate:NAD+ oxidoreductase (deaminating) (EC 1.4.1.2, 1.4.1.3, 1.4.1.4), no gene assigned.
- ATP + NH3 + L-Glutamate => ADP + Phosphate + L-Glutamine + H+ in the cytosol. L-Glutamate:ammonia ligase (ADP-forming) (EC 6.3.1.2), no gene assigned.
- NADPH + 2-Oxoglutarate + L-Glutamine + H+ => NADP + 2 L-Glutamate in the cytosol. L-Glutamate:NADP+ oxidoreductase (transaminating) (EC 1.4.1.13), no gene assigned.
- 2-Oxoglutarate + L-Aspartate <=> L-Glutamate + Oxaloacetate in the cytosol. L-Aspartate:2-oxoglutarate aminotransferase (EC 2.6.1.1), no gene assigned.
- 2-Oxoglutarate + GABA <=> L-Glutamate + 4-Oxobutanoate in the cytosol. 4-Aminobutanoate:2-oxoglutarate aminotransferase (EC 2.6.1.19), no gene assigned.
- H2O + L-Glutamine => NH3 + L-Glutamate in the cytosol. L-Glutamine amidohydrolase (EC 3.5.1.2, 3.5.1.38, 6.3.5.5), no gene assigned.
- H2O + ATP + L-Aspartate + L-Glutamine => PPi + AMP + L-Glutamate + L-Asparagine in the cytosol. L-aspartate:L-glutamine amido-ligase (AMP-forming) (EC 6.3.5.4), no gene assigned.
- H2O + L-Asparagine => NH3 + L-Aspartate in the cytosol. L-Asparagine amidohydrolase (EC 3.5.1.1, 3.5.1.38), no gene assigned.
- H2O + O2 + L-Aspartate => NH3 + H2O2 + Oxaloacetate in the cytosol. L-Aspartic acid:oxygen oxidoreductase (deaminating) (EC 1.4.3.2, 1.4.3.16), no gene assigned.
- ATP + NH3 + L-Aspartate => PPi + AMP + L-Asparagine in the cytosol. L-Aspartate:ammonia ligase (AMP-forming) (EC 6.3.1.1), no gene assigned.
- L-Aspartate => NH3 + Fumarate in the cytosol. L-Aspartate ammonia-lyase (EC 3.5.1.38, 4.3.1.1), no gene assigned.
- ATP + L-Aspartate + Citrulline <=> PPi + AMP + L-Argininosuccinate in the cytosol. L-Citrulline:L-aspartate ligase (AMP-forming) (EC 6.3.4.5), no gene assigned.
- L-Argininosuccinate => L-Arginine + Fumarate in the cytosol. N-(L-Argininosuccinate) arginie-lyase (EC 4.3.2.1), no gene assigned.
- L-Glutamine + D-fructose-6-phosphate => L-Glutamate + D-Glucosamine phosphate in the cytosol. L-Glutamine:D-fructose-6-phosphate aminotransferase (hexose (EC 2.6.1.16), no gene assigned.
- NADPH + NH3 + 2-Oxoglutarate + H+ => H2O + NADP + L-Glutamate in the cytosol. L-Glutamate:NADP+ oxidoreductase (deaminating) (EC 1.4.1.3, 1.4.1.4), no gene assigned.

Subsystem: Alanine, aspartate and glutamate metabolism